Beta oxidation of unsaturated fatty acids (n-7) (peroxisomal) in Mus pahari
Subsystem of 10093 (GEMsforTrophicLevels), a genome-scale metabolic model of Mus pahari. It holds 8 reactions and 11 genes.

1. HMR_3356, EC 1.3.3.6
   (13Z)-eicosenoyl-CoA + O2 → H2O2 + trans,cis-2,13-eicosadienoyl-CoA  (peroxisome)
   Genes: Acox3 [MGP_PahariEiJ_G0016933] or Acox1 [MGP_PahariEiJ_G0018563]

2. HMR_3357, EC 4.2.1.17
   H2O + trans,cis-2,13-eicosadienoyl-CoA → 3(S)-hydroxy-13-cis-eicosenoyl-CoA  (peroxisome)
   Genes: (LOC110333969 [MGP_PahariEiJ_G0019494] or Eci2 [MGP_PahariEiJ_G0019495]) and Ehhadh [MGP_PahariEiJ_G0016300] and Eci1 [MGP_PahariEiJ_G0023499] and Hadha [MGP_PahariEiJ_G0029329]

3. HMR_3358, EC 1.1.1.35, 1.1.1.211
   3(S)-hydroxy-13-cis-eicosenoyl-CoA + NAD+ → 3-oxo-13-cis-eicosenoyl-CoA + H+ + NADH  (peroxisome)
   Genes: (MGP_PahariEiJ_G0015660 or MGP_PahariEiJ_G0015666) and Ehhadh [MGP_PahariEiJ_G0016300] and Hsd17b4 [MGP_PahariEiJ_G0018999]

4. HMR_3359, EC 2.3.1.16
   3-oxo-13-cis-eicosenoyl-CoA + CoA → acetyl-CoA + cis-vaccenoyl-CoA  (peroxisome)
   Genes: (MGP_PahariEiJ_G0015660 or MGP_PahariEiJ_G0015666) and Myo5b [MGP_PahariEiJ_G0019130]

5. HMR_3360, EC 1.3.3.6
   cis-vaccenoyl-CoA + O2 → H2O2 + trans,cis-octadeca-2,11-dienoyl-CoA  (peroxisome)
   Genes: Acox3 [MGP_PahariEiJ_G0016933] or Acox1 [MGP_PahariEiJ_G0018563]

6. HMR_3361, EC 4.2.1.17
   H2O + trans,cis-octadeca-2,11-dienoyl-CoA → (S)-3-hydroxy-11-cis-octadecenoyl-CoA  (peroxisome)
   Genes: (LOC110333969 [MGP_PahariEiJ_G0019494] or Eci2 [MGP_PahariEiJ_G0019495]) and Ehhadh [MGP_PahariEiJ_G0016300] and Eci1 [MGP_PahariEiJ_G0023499] and Hadha [MGP_PahariEiJ_G0029329]

7. HMR_3362, EC 1.1.1.35, 1.1.1.211
   (S)-3-hydroxy-11-cis-octadecenoyl-CoA + NAD+ → 3-oxo-11-cis-octadecenoyl-CoA + H+ + NADH  (peroxisome)
   Genes: (MGP_PahariEiJ_G0015660 or MGP_PahariEiJ_G0015666) and Ehhadh [MGP_PahariEiJ_G0016300] and Hsd17b4 [MGP_PahariEiJ_G0018999]

8. HMR_3363, EC 2.3.1.16
   3-oxo-11-cis-octadecenoyl-CoA + CoA → acetyl-CoA + palmitoleoyl-CoA  (peroxisome)
   Genes: (MGP_PahariEiJ_G0015660 or MGP_PahariEiJ_G0015666) and Myo5b [MGP_PahariEiJ_G0019130]

Genes: Acox3, Acox1, LOC110333969, Eci2, Ehhadh, Eci1, Hadha, MGP_PahariEiJ_G0015660, MGP_PahariEiJ_G0015666, Hsd17b4, Myo5b